Organism: Oropetium thomaeum
Source: MapMan bin assignment (PLAZA 5.0)

Arginase (1):
Ot_Chr6_g23801

Urease accessory protein activities (3):
Ot_Chr1_g18328, Ot_Chr5_g03872, Ot_Chr1_g18293

MapMan bin: Amino acid metabolism > degradation > arginine
Identifier: 4.2.1
Parent bin: Amino acid metabolism > degradation
Child terms with annotated genes: Amino acid metabolism > degradation > arginine > arginase (1); Amino acid metabolism > degradation > arginine > urease accessory protein activities (3)
